IMP biosynthesis via de novo pathway in Bradyrhizobium frederickii

Class: Purine metabolism. Proteins placed by automatic annotation (unreviewed entries).

Sub-pathway: IMP from 5-formamido-1-(5-phospho-D-ribosyl)imidazole-4-carboxamide
Step 1 of 1: IMP cyclohydrolase (EC 3.5.4.10); phosphoribosylaminoimidazolecarboxamide formyltransferase (EC 2.1.2.3). Genes: purH (E4K66_21320, A0A4Y9L0Y7)
  IMP + H2O = 5-formamido-1-(5-phospho-D-ribosyl)imidazole-4-carboxamide [RHEA:18445]
  (6R)-10-formyltetrahydrofolate + 5-amino-1-(5-phospho-beta-D-ribosyl)imidazole-4-carboxamide = 5-formamido-1-(5-phospho-D-ribosyl)imidazole-4-carboxamide + (6S)-5,6,7,8-tetrahydrofolate [RHEA:22192]

Sub-pathway: N(1)-(5-phospho-D-ribosyl)glycinamide from 5-phospho-alpha-D-ribose 1-diphosphate
Step 1 of 2: amidophosphoribosyltransferase (EC 2.4.2.14). Genes: purF (E4K66_19435, A0A4Y9L4H0)
  5-phospho-beta-D-ribosylamine + L-glutamate + diphosphate = 5-phospho-alpha-D-ribose 1-diphosphate + L-glutamine + H2O [RHEA:14905]
Step 2 of 2: phosphoribosylamine--glycine ligase (EC 6.3.4.13). Genes: purD (E4K66_22495, A0A4Y9L1U4)
  5-phospho-beta-D-ribosylamine + glycine + ATP = N(1)-(5-phospho-beta-D-ribosyl)glycinamide + ADP + phosphate + H(+) [RHEA:17453]

Sub-pathway: N(2)-formyl-N(1)-(5-phospho-D-ribosyl)glycinamide from N(1)-(5-phospho-D-ribosyl)glycinamide (10-formyl THF route)
Step 1 of 1: phosphoribosylglycinamide formyltransferase 1 (EC 2.1.2.2). Genes: purN (E4K66_15320, A0A4Y9L5Q0)
  N(1)-(5-phospho-beta-D-ribosyl)glycinamide + (6R)-10-formyltetrahydrofolate = N(2)-formyl-N(1)-(5-phospho-beta-D-ribosyl)glycinamide + (6S)-5,6,7,8-tetrahydrofolate + H(+) [RHEA:15053]

Sub-pathway: 5-amino-1-(5-phospho-D-ribosyl)imidazole from N(2)-formyl-N(1)-(5-phospho-D-ribosyl)glycinamide
Step 1 of 2: phosphoribosylformylglycinamidine synthase (EC 6.3.5.3). Genes: purL (E4K66_12640, A0A4Y9L8W8), purS (E4K66_12595, A0A4Y9PBX8)
  N(2)-formyl-N(1)-(5-phospho-beta-D-ribosyl)glycinamide + L-glutamine + ATP + H2O = 2-formamido-N(1)-(5-O-phospho-beta-D-ribosyl)acetamidine + L-glutamate + ADP + phosphate + H(+) [RHEA:17129]
Step 1 of 2: phosphoribosylformylglycinamidine synthase (EC 6.3.5.3); glutaminase (EC 3.5.1.2). Genes: purQ (E4K66_12605, A0A4Y9L6T9)
  N(2)-formyl-N(1)-(5-phospho-beta-D-ribosyl)glycinamide + L-glutamine + ATP + H2O = 2-formamido-N(1)-(5-O-phospho-beta-D-ribosyl)acetamidine + L-glutamate + ADP + phosphate + H(+) [RHEA:17129]
  L-glutamine + H2O = L-glutamate + NH4(+) [RHEA:15889]
Step 2 of 2: phosphoribosylformylglycinamidine cyclo-ligase (EC 6.3.3.1). Genes: purM (E4K66_15315, A0A4Y9L8R3)
  2-formamido-N(1)-(5-O-phospho-beta-D-ribosyl)acetamidine + ATP = 5-amino-1-(5-phospho-beta-D-ribosyl)imidazole + ADP + phosphate + H(+) [RHEA:23032]

Sub-pathway: 5-amino-1-(5-phospho-D-ribosyl)imidazole-4-carboxylate from 5-amino-1-(5-phospho-D-ribosyl)imidazole (N5-CAIR route)
Step 1 of 2: 5-(carboxyamino)imidazole ribonucleotide synthase (EC 6.3.4.18). Genes: purK (E4K66_26715, A0A4Y9KVX3)
  5-amino-1-(5-phospho-beta-D-ribosyl)imidazole + hydrogencarbonate + ATP = 5-carboxyamino-1-(5-phospho-D-ribosyl)imidazole + ADP + phosphate + 2 H(+) [RHEA:19317]
Step 2 of 2: 5-(carboxyamino)imidazole ribonucleotide mutase (EC 5.4.99.18). Genes: purE (E4K66_26720, A0A4Y9L0X3)
  5-carboxyamino-1-(5-phospho-D-ribosyl)imidazole + H(+) = 5-amino-1-(5-phospho-D-ribosyl)imidazole-4-carboxylate [RHEA:13193]

Sub-pathway: 5-amino-1-(5-phospho-D-ribosyl)imidazole-4-carboxamide from 5-amino-1-(5-phospho-D-ribosyl)imidazole-4-carboxylate
Step 1 of 2: phosphoribosylaminoimidazolesuccinocarboxamide synthase (EC 6.3.2.6). Genes: purC (E4K66_20045, A0A4Y9L4L5), purC (E4K66_12590, A0A4Y9PGT7)
  5-amino-1-(5-phospho-D-ribosyl)imidazole-4-carboxylate + L-aspartate + ATP = (2S)-2-[5-amino-1-(5-phospho-beta-D-ribosyl)imidazole-4-carboxamido]succinate + ADP + phosphate + 2 H(+) [RHEA:22628]
Step 2 of 2: adenylosuccinate lyase (EC 4.3.2.2). Genes: E4K66_12760 (A0A4Y9L6T1)
  N(6)-(1,2-dicarboxyethyl)-AMP = fumarate + AMP [RHEA:16853]
  (2S)-2-[5-amino-1-(5-phospho-beta-D-ribosyl)imidazole-4-carboxamido]succinate = 5-amino-1-(5-phospho-beta-D-ribosyl)imidazole-4-carboxamide + fumarate [RHEA:23920]

Sub-pathway: formate from 10-formyl-5,6,7,8-tetrahydrofolate
Step 1 of 1: formyltetrahydrofolate deformylase (EC 3.5.1.10). Genes: purU (E4K66_29775, A0A4Y9KUI5)
  (6R)-10-formyltetrahydrofolate + H2O = (6S)-5,6,7,8-tetrahydrofolate + formate + H(+) [RHEA:19833]
